MapMan bin: Amino acid metabolism > biosynthesis > aspartate family > aspartate-derived amino acids > isoleucine > acetolactate synthase complex
Species: Aegilops tauschii
Database: MapMan bin assignment (PLAZA 5.0)
Identifier: 4.1.2.2.8.3
Parent bin: Amino acid metabolism > biosynthesis > aspartate family > aspartate-derived amino acids > isoleucine
Child terms with annotated genes: Amino acid metabolism > biosynthesis > aspartate family > aspartate-derived amino acids > isoleucine > acetolactate synthase complex > catalytic subunit (1); Amino acid metabolism > biosynthesis > aspartate family > aspartate-derived amino acids > isoleucine > acetolactate synthase complex > regulatory subunit (2)

Amino acid metabolism > biosynthesis > aspartate family > aspartate-derived amino acids > isoleucine > acetolactate synthase complex > catalytic subunit (1):
AET6Gv20724500

Amino acid metabolism > biosynthesis > aspartate family > aspartate-derived amino acids > isoleucine > acetolactate synthase complex > regulatory subunit (2):
AET4Gv20176300, AET6Gv20579800
